# Fulvivirga ligni W9P-11

Carbohydrate-active enzymes of this genome, by CAZy family (locus or protein name [GenBank protein]).
Taxonomy ID: 2904246
Lineage: cellular organisms; Bacteria; Pseudomonadati; FCB group; Bacteroidota/Chlorobiota group; Bacteroidota; Cytophagia; Cytophagales; Fulvivirgaceae; Fulvivirga
Glycoside Hydrolases (GH) in 171 proteins; GlycosylTransferases (GT) in 66 proteins; Polysaccharide Lyases (PL) in 7 proteins; Carbohydrate Esterases (CE) in 14 proteins; Carbohydrate-Binding Modules (CBM) in 91 proteins

GH2
  LVD16_17435 [UII19625.1]
  LVD16_18650 [UII19866.1]
  LVD16_12485 [UII24036.1]
  LVD16_14035 [UII18960.1]
  LVD16_26920 [UII21465.1]
  LVD16_23870 [UII20884.1]
  LVD16_22935 [UII20700.1]
  LVD16_26380 [UII21364.1]
  LVD16_10790 [UII23711.1]
  LVD16_14055 [UII18964.1]
  LVD16_00320 [UII21681.1]
  LVD16_08775 [UII23318.1]
  LVD16_08160 [UII23199.1]
GH2+CBM32
  LVD16_17025 [UII19544.1]
  LVD16_17050 [UII19549.1]
GH2+CBM32+CBM32+CBM32
  LVD16_17055 [UII19550.1]
GH2+CBMnc
  LVD16_26850 [UII21451.1]
GH3
  LVD16_10850 [UII23723.1]
  LVD16_02855 [UII22170.1]
  LVD16_22665 [UII20647.1]
  LVD16_04265 [UII22442.1]
  LVD16_17800 [UII19698.1]
  LVD16_08825 [UII23328.1]
  LVD16_01915 (BglX) [UII21985.1]
  LVD16_23845 [UII20879.1]
  LVD16_22895 (BglX) [UII20692.1]
  LVD16_26685 [UII21419.1]
GH5
  LVD16_26940 [UII21469.1]
  LVD16_22900 [UII20693.1]
  LVD16_16495 [UII19440.1]
  LVD16_10785 [UII23710.1]
  LVD16_15575 [UII19264.1]
GH5+CBM113
  LVD16_12735 [UII24085.1]
GH5+CBM6+CBM6
  LVD16_22675 [UII20649.1]
GH5+CBM64
  LVD16_27190 [UII21517.1]
  LVD16_11890 [UII23919.1]
GH5+CBM92
  LVD16_19415 [UII20017.1]
GH9+CBM3+CBM64
  LVD16_05725 [UII22723.1]
GH10
  LVD16_17210 [UII19581.1]
  LVD16_17225 [UII19584.1]
  LVD16_08795 [UII23322.1]
GH10+CBM60+CBM60
  LVD16_17200 [UII19579.1]
GH12+CBM13
  LVD16_17660 [UII19670.1]
GH13
  LVD16_25615 [UII21215.1]
  LVD16_13950 [UII18943.1]
  LVD16_16820 (fragment) [UII19505.1]
  LVD16_15135 [UII19178.1]
  LVD16_15795 [UII19307.1]
GH13+CBM6
  LVD16_25610 [UII21214.1]
GH15
  LVD16_18300 [UII19796.1]
  LVD16_21205 [UII20364.1]
GH16
  LVD16_11585 [UII23862.1]
GH16+CBM32+CBM32+CBM32
  LVD16_19140 [UII19962.1]
GH16+CBM6
  LVD16_19180 [UII19970.1]
GH16+CBM6+CBM6+CBM6
  LVD16_19185 [UII19971.1]
GH16+GH128
  LVD16_19145 [UII19963.1]
GH18+GH18+CBM5+CBM73
  LVD16_06440 [UII22859.1]
GH20
  LVD16_23805 [UII20871.1]
GH20+CBM9
  LVD16_06585 [UII22887.1]
GH23
  LVD16_02295 [UII22061.1]
GH23+CBM50+CBM50
  LVD16_00805 [UII21776.1]
  LVD16_25565 [UII21205.1]
GH25
  LVD16_10275 [UII23613.1]
GH26
  LVD16_15545 [UII19259.1]
  LVD16_22870 [UII20687.1]
  LVD16_11510 [UII23847.1]
GH27
  LVD16_10800 [UII23713.1]
GH28
  LVD16_09260 [UII23413.1]
GH29
  LVD16_23810 [UII20872.1]
  LVD16_23815 [UII20873.1]
GH30
  LVD16_07990 [UII23165.1]
  LVD16_22905 [UII20694.1]
  LVD16_22670 [UII20648.1]
GH31
  LVD16_10765 [UII23706.1]
  LVD16_16815 [UII19504.1]
  LVD16_18390 [UII19814.1]
  LVD16_19905 [UII20114.1]
GH32
  LVD16_08165 [UII23200.1]
  LVD16_18155 [UII19769.1]
GH35
  LVD16_23825 [UII20875.1]
GH37
  LVD16_16915 (TreF) [UII19524.1]
GH38
  LVD16_17040 [UII19547.1]
GH43
  LVD16_09395 [UII23440.1]
  LVD16_17265 [UII19591.1]
  LVD16_26950 [UII21471.1]
  LVD16_09380 [UII23437.1]
  LVD16_26930 [UII21467.1]
  LVD16_14015 [UII18956.1]
  LVD16_09400 [UII23441.1]
  LVD16_19220 [UII19978.1]
  LVD16_07870 [UII23141.1]
  LVD16_15040 [UII19159.1]
GH43+CBM13
  LVD16_09410 [UII23443.1]
  LVD16_09415 [UII23444.1]
GH43+CBM13+CBM13
  LVD16_10920 [UII23737.1]
GH43+CBM32+CBM32
  LVD16_17045 [UII19548.1]
GH43+CBM42+CBM42+CBM6
  LVD16_18125 [UII19763.1]
GH43+CBM6+CBM66
  LVD16_11185 [UII23785.1]
GH43+CBM91
  LVD16_11515 [UII23848.1]
  LVD16_17215 [UII19582.1]
  LVD16_09250 [UII23411.1]
GH43+CBMnc
  LVD16_17460 [UII19630.1]
GH48+CBM64
  LVD16_27195 [UII21518.1]
GH51
  LVD16_09390 [UII23439.1]
  LVD16_09385 [UII23438.1]
  LVD16_26845 [UII21450.1]
GH53
  LVD16_16000 [UII19346.1]
GH57
  LVD16_18405 [UII19817.1]
GH64+CBM13+CBM6
  LVD16_19160 [UII19966.1]
GH65
  LVD16_16925 [UII19526.1]
GH67
  LVD16_08830 [UII23329.1]
GH73
  LVD16_16865 [UII19514.1]
GH76
  LVD16_19225 [UII19979.1]
  LVD16_26600 [UII21403.1]
GH76+CBM13
  LVD16_14020 [UII18957.1]
  LVD16_17415 [UII19621.1]
GH76+CBM6+CBM88+CBM88+CBM88+CBM88+CBM88
  LVD16_14025 [UII18958.1]
GH76+CBM88+CBM6
  LVD16_03625 [UII22318.1]
GH78
  LVD16_03260 [UII22248.1]
GH81+CBM38+GH81+CBM32+CBM92
  LVD16_19150 [UII19964.1]
GH81+CBM6+CBM6
  LVD16_19155 [UII19965.1]
GH87
  LVD16_10365 [UII23630.1]
GH87+CBM9+GH87
  LVD16_13185 [UII24169.1]
GH88
  LVD16_08155 [UII23198.1]
  LVD16_13975 [UII18948.1]
GH92
  LVD16_23865 [UII20883.1]
  LVD16_19255 [UII19985.1]
  LVD16_19305 (fragment) [UII19995.1]
  LVD16_17015 [UII19542.1]
  LVD16_17010 [UII19541.1]
  LVD16_26415 [UII21368.1]
  LVD16_19260 [UII19986.1]
  LVD16_17035 [UII19546.1]
  LVD16_14050 [UII18963.1]
  LVD16_19310 [UII19996.1]
GH95
  LVD16_09280 [UII23417.1]
  LVD16_10795 [UII23712.1]
GH97
  LVD16_00650 [UII21745.1]
  LVD16_11425 [UII23831.1]
  LVD16_25635 [UII21219.1]
  LVD16_17205 [UII19580.1]
  LVD16_17410 [UII19620.1]
GH105
  LVD16_09240 [UII23409.1]
GH115
  LVD16_08785 [UII23320.1]
GH125
  LVD16_19315 [UII19997.1]
GH130
  LVD16_25375 [UII21171.1]
  LVD16_22880 [UII20689.1]
  LVD16_17005 [UII19540.1]
GH142
  LVD16_17515 [UII19641.1]
GH143
  LVD16_23800 [UII20870.1]
GH144
  LVD16_01925 [UII21987.1]
  LVD16_01930 [UII21988.1]
GH146
  LVD16_17220 [UII19583.1]
  LVD16_26865 [UII21454.1]
GH147
  LVD16_15995 [UII19345.1]
GH171
  LVD16_10375 [UII23632.1]
GH173
  LVD16_22885 [UII20690.1]
  LVD16_22865 [UII20686.1]
GH176
  LVD16_17950 [UII19728.1]
GH182
  LVD16_26945 [UII21470.1]
GH191
  LVD16_24095 [UII20929.1]
GHnc+GH26
  LVD16_11555 [UII23856.1]
GT1
  LVD16_20960 [UII20315.1]
  LVD16_13425 [UII24217.1]
GT2
  LVD16_15500 [UII19250.1]
  LVD16_11640 [UII23872.1]
  LVD16_01075 [UII21825.1]
  LVD16_17850 [UII19708.1]
  LVD16_01085 [UII21827.1]
  LVD16_03785 [UII22350.1]
  LVD16_18105 [UII19759.1]
  LVD16_24700 [UII21048.1]
  LVD16_06960 [UII22961.1]
  LVD16_01090 [UII21828.1]
  LVD16_23940 [UII20898.1]
  LVD16_05435 [UII22667.1]
  LVD16_01045 [UII21819.1]
  LVD16_00695 [UII21754.1]
  LVD16_01060 [UII21822.1]
  LVD16_03620 [UII22317.1]
  LVD16_11390 [UII23825.1]
  LVD16_12810 [UII24100.1]
  LVD16_10400 [UII24343.1]
  LVD16_05415 [UII22663.1]
  LVD16_10620 [UII23679.1]
  LVD16_21090 [UII20341.1]
  LVD16_07525 [UII23073.1]
  LVD16_15505 [UII19251.1]
  LVD16_21085 [UII20340.1]
  LVD16_00700 [UII21755.1]
GT3
  LVD16_18385 [UII19813.1]
GT4
  LVD16_17945 [UII19727.1]
  LVD16_25370 [UII21170.1]
  LVD16_11715 [UII23887.1]
  LVD16_11670 [UII23878.1]
  LVD16_05410 [UII22662.1]
  LVD16_17925 [UII19723.1]
  LVD16_26245 [UII21337.1]
  LVD16_17860 [UII19710.1]
  LVD16_07510 [UII23070.1]
  LVD16_01055 [UII21821.1]
  LVD16_11675 [UII23879.1]
  LVD16_11695 [UII23883.1]
  LVD16_23300 [UII20772.1]
  LVD16_02735 [UII22146.1]
  LVD16_25365 [UII21169.1]
  LVD16_18400 [UII19816.1]
  LVD16_26215 (fragment) [UII21331.1]
  LVD16_01065 [UII21823.1]
  LVD16_16570 [UII19455.1]
  LVD16_16560 [UII19453.1]
  LVD16_08725 [UII23310.1]
  LVD16_26690 (BshA) [UII21420.1]
GT5
  LVD16_06050 (fragment) [UII22786.1]
GT19
  LVD16_09715 (LpxB) [UII23504.1]
GT20
  LVD16_18325 [UII19801.1]
GT28
  LVD16_08380 (MurG) [UII23242.1]
GT51
  LVD16_02185 [UII22039.1]
  LVD16_25180 [UII21134.1]
  LVD16_08600 (PbpC) [UII23286.1]
GT119
  LVD16_06840 (RodA) [UII22937.1]
  LVD16_08375 [UII23241.1]
GTnc
  LVD16_12590 [UII24056.1]
  LVD16_10565 [UII23668.1]
  LVD16_01115 [UII21833.1]
  LVD16_13440 [UII24220.1]
  LVD16_15160 [UII19183.1]
  LVD16_05425 [UII22665.1]
PL1
  LVD16_09235 [UII23408.1]
PL9
  LVD16_09270 [UII23415.1]
  LVD16_26310 [UII21350.1]
PL29
  LVD16_08125 [UII23192.1]
PL36+CBM6
  LVD16_07865 [UII23140.1]
PL42
  LVD16_20985 [UII20320.1]
CE4
  LVD16_06940 [UII22957.1]
  LVD16_10615 [UII23678.1]
CE8
  LVD16_09285 (fragment) [UII23418.1]
  LVD16_09245 [UII23410.1]
CE11
  LVD16_08550 [UII23276.1]
CE12
  LVD16_09265 [UII23414.1]
  LVD16_09275 [UII23416.1]
CE14
  LVD16_22535 (Bshb1) [UII20623.1]
CE15+CBM13
  LVD16_08770 [UII23317.1]
CE20
  LVD16_23990 [UII20908.1]
  LVD16_15250 [UII19201.1]
  LVD16_17020 [UII19543.1]
  LVD16_15560 [UII19261.1]
  LVD16_08780 [UII23319.1]
CBM5+CBM73+GH18
  LVD16_16075 [UII19361.1]
CBM6
  LVD16_19175 [UII19969.1]
  LVD16_26405 [UII21366.1]
  LVD16_19195 [UII19973.1]
  LVD16_13930 [UII24317.1]
  LVD16_19170 [UII19968.1]
  LVD16_26390 (fragment) [UII24384.1]
CBM6+CBM6+CBM35
  LVD16_17490 [UII19636.1]
CBM13
  LVD16_17405 [UII19619.1]
  LVD16_23000 [UII20713.1]
  LVD16_17060 [UII19551.1]
  LVD16_01645 [UII21936.1]
CBM13+CBM6
  LVD16_19165 [UII19967.1]
CBM32
  LVD16_11500 [UII23845.1]
CBM32+CBM32+CBM32+GH3
  LVD16_19135 [UII19961.1]
CBM35+CBM13+CBM13
  LVD16_26860 [UII21453.1]
CBM35+CBM88+PL1
  LVD16_09305 [UII23422.1]
CBM35+GH26
  LVD16_10530 [UII23662.1]
CBM42+CBM6
  LVD16_12880 [UII24112.1]
  LVD16_19190 [UII19972.1]
CBM48+GH13
  LVD16_18440 [UII19824.1]
CBM50+CBM50+CBM50
  LVD16_08435 [UII23253.1]
CBM60
  LVD16_15875 [UII24359.1]
CBM60+GH62
  LVD16_17195 [UII19578.1]
CBM73+GH18
  LVD16_16085 [UII24360.1]
CBM88+CBM88+CBM88
  LVD16_14030 (fragment) [UII18959.1]
CBM91
  LVD16_17260 (fragment) [UII24362.1]
CBM92
  LVD16_23570 [UII20824.1]
  LVD16_14385 [UII19029.1]
CBM98+CBM48+GH13
  LVD16_15345 [UII19220.1]
CBM103+CBM102+CBM102
  LVD16_11580 [UII23861.1]
CBM108
  LVD16_24445 [UII20999.1]